Organism: Polynucleobacter cosmopolitanus. Proteins placed by automatic annotation (unreviewed entries).

Sub-pathway: D-glycero-alpha-D-manno-heptose 7-phosphate and D-glycero-beta-D-manno-heptose 7-phosphate from sedoheptulose 7-phosphate
Step 1 of 1: D-sedoheptulose-7-phosphate isomerase (EC 5.3.1.28). Genes: gmhA (AOC33_02250, A0A229FWC1)
  2 D-sedoheptulose 7-phosphate = D-glycero-alpha-D-manno-heptose 7-phosphate + D-glycero-beta-D-manno-heptose 7-phosphate [RHEA:27489]

Pathway: D-glycero-D-manno-heptose 7-phosphate biosynthesis (carbohydrate biosynthesis) in Polynucleobacter cosmopolitanus.
